Path2Models BMID000000141850: Taurine and hypotaurine metabolism
Organism: Pseudomonas syringae pv. phaseolicola (strain 1448A / Race 6)
5 reactions and 10 genes.
The model assigns no subsystems; reactions are grouped by the KEGG pathway of their KEGG reaction, so a group may be only a fragment of its pathway. Arrows are two-way because the pipeline did not curate directions.

- H2O + NAD(+) + L-glutamate ⇌ H(+) + NADH(2-) + NH4(+) + 2-oxoglutarate in the intracellular. L-glutamate:NAD+ oxidoreductase (deaminating) (EC 1.4.1.2, 1.4.1.3, 1.4.1.4), encoded by PSPPH_3560 or PSPPH_0398 or PSPPH_0400 or PSPPH_2453.
- CO(2) + ammonioacetaldehyde + succinate(2-) + HSO(3)(-) ⇌ 2-oxoglutarate + taurine + dioxygen in the intracellular. Taurine, 2-oxoglutarate:O2 oxidoreductase (sulfite-forming) (EC 1.14.11.17), encoded by PSPPH_0320 or PSPPH_1752.
- taurine + (5-L-Glutamyl)-peptide ⇌ a peptide + 5-Glutamyl-taurine in the intracellular. (5-L-glutamyl)-peptide:taurine 5-glutamyltransferase (EC 2.3.2.2), encoded by PSPPH_0701 or PSPPH_2783.
- H2O + L-alanine zwitterion + NAD(+) ⇌ H(+) + NADH(2-) + NH4(+) + pyruvate in the intracellular. L-Alanine:NAD+ oxidoreductase (deaminating) (EC 1.4.1.1), encoded by PSPPH_3631.
- CoA + acetyl phosphate(2-) ⇌ acetyl-CoA(4-) + phosphate in the intracellular. acetyl-CoA:phosphate acetyltransferase (EC 2.3.1.8), encoded by PSPPH_1056.

Genes: PSPPH_3560, PSPPH_0398, PSPPH_0400, PSPPH_2453, PSPPH_0320, PSPPH_1752, PSPPH_1056, PSPPH_0701, PSPPH_2783, PSPPH_3631